Organism: Homo sapiens
Evidence: text mining, prediction, high-throughput screens or automatic expansion of pathway diagrams; not curated as such by hand

Text-mined or predicted regulation:
- Transcription factors without a cited paper, each regulates transcription of [this gene product]: CTCF, EGR1, ESR1, FOXA1, FOXP1, PRDM14, STAT1, TFAP2C [PAZAR, DoRothEA confidence D]; HNF4A [JASPAR, PAZAR, DoRothEA confidence C]

Intercellular roles and location: intracellular, transmembrane

Target: IQSEC3
Identifier: Q9UPP2
Protein name: IQ motif and SEC7 domain-containing protein 3